# Cell wall organisation > pectin > xylogalacturonan

Organism: Carpinus fangiana
Source: MapMan bin assignment (PLAZA 5.0)

Cell wall organisation > pectin > xylogalacturonan > biosynthesis (9):
- Cfa002245
- Cfa002298
- Cfa006275
- Cfa006276
- Cfa008051
- Cfa013125
- Cfa013126
- Cfa016501
- Cfa016503

Identifier: 21.3.4
Parent bin: Cell wall organisation > pectin
Child terms with annotated genes: Cell wall organisation > pectin > xylogalacturonan > biosynthesis (9)
